# F7EQP4
Organism: Rattus norvegicus (translated from human by orthology)
Identifier: F7EQP4

Regulation collected from pathway and interaction resources:
1. A0A023ILQ2 acts on F7EQP4 [BioGRID, DIP, HINT, HPRD, IntAct, Macrophage, SPIKE; PMID 11381133, 19297616, 26789246, 12213826, 16828748, 17055437, 18802093, 19201886, 27935481, 30833792, 33961781, 11133832, 28514442, 10618487, 125051506, 17145710]
2. Tapbp acts on F7EQP4 [BioGRID, HINT, HPRD, IntAct, KEGG, Macrophage, SPIKE, Wang; PMID 12213826, 17055437, 18802093, 19201886, 16828748, 10618487, 17145710]
3. B2m (Beta-2-microglobulin) acts on F7EQP4 [HINT, Macrophage, SPIKE; PMID 17055437, 18802093, 10618487, 17145710]
4. Calr (Calreticulin) acts on F7EQP4 [Macrophage, SPIKE; PMID 10618487, 17145710]
5. Pdia5 (Protein disulfide-isomerase A5) acts on F7EQP4 [Macrophage; PMID 10618487]
6. Tp53 (Cellular tumor antigen p53) activates F7EQP4 [SPIKE, Wang; PMID 18431400]
7. Signalling regulators without a cited paper, each activates F7EQP4: Ifng, Tnf [Wang]
8. Irf1 induces transcription of F7EQP4 [ARACNe-GTEx, ENCODE-proximal, ExTRI, JASPAR, NTNU.Curated, TFe, TRRUST, DoRothEA confidence A; PMID 14735146, 15778351, 18694960, 8885869, 9632673]
9. Cdx1 induces transcription of F7EQP4 [ExTRI, NTNU.Curated; PMID 10964750]
10. Cdx2 induces transcription of F7EQP4 [ExTRI, NTNU.Curated; PMID 10964750]
11. Foxp3 regulates transcription of F7EQP4 [HTRIdb; PMID 20554955]
12. Irf2 induces transcription of F7EQP4 [ExTRI, HOCOMOCO, JASPAR, NTNU.Curated, SIGNOR, TRRUST, DoRothEA confidence A; PMID 15778351]
13. Nfkb1 induces transcription of F7EQP4 [ARACNe-GTEx, ENCODE-proximal, TRRUST, DoRothEA confidence D; PMID 18694960]
14. Rela induces transcription of F7EQP4 [ARACNe-GTEx, TRRUST, DoRothEA confidence D; PMID 18694960]
15. Tp53 (Cellular tumor antigen p53) regulates transcription of F7EQP4 [DoRothEA-reviews, HOCOMOCO, DoRothEA confidence A; PMID 18431400]
16. Binding partners, no direction known: A0A0G2K4S5 [HPRD, SPIKE; PMID 9103419, 16189514]; A0A8I6GAS1 [HPRD, SPIKE; PMID 16189514, 16713569]; A0A8J8XB15 [HPRD, SPIKE; PMID 9103419, 16189514]; A0A8J8YPS9 [HPRD, SPIKE; PMID 9103419, 16189514]; A6HIY5 [HPRD, SPIKE; PMID 16189514, 16713569]; E9PTZ9 [HPRD, SPIKE; PMID 9103419, 16189514]; ENSRNOG00000068861 [HPRD, SPIKE; PMID 16189514, 16713569]; F1LQF2 [HPRD, SPIKE; PMID 9103419, 16189514]; Mdfi [HPRD, SPIKE; PMID 16189514, 16713569]; Psmb8 [HPRD, SPIKE; PMID 15488952, 17145710]; RT1-A2 [HPRD, SPIKE; PMID 9103419, 16189514]; RT1-CE11 [HPRD, SPIKE; PMID 9103419, 16189514]